Amino acid metabolism > aspartate group amino acid biosynthesis > aspartate-derived amino acids > isoleucine > dihydroxy-acid dehydratase
Zea mays, MapMan bin assignment (MapMan store resource 537)

Identifier: 4.2.2.8.5
Parent bin: Amino acid metabolism > aspartate group amino acid biosynthesis > aspartate-derived amino acids > isoleucine

Genes assigned to this bin (2):
- LOC100273676 (Dihydroxy-acid dehydratase chloroplastic)
- LOC100384514 (Dihydroxy-acid dehydratase chloroplastic)
